D-ribose degradation in Pichia kudriavzevii

Class: Carbohydrate metabolism. Proteins placed by automatic annotation (unreviewed entries).

Sub-pathway: D-ribose 5-phosphate from beta-D-ribopyranose
Step 2 of 2: ribokinase (EC 2.7.1.15). Genes: RBK1 (C5L36_0C01520, A0A2U9R4F7)
  D-ribose + ATP = D-ribose 5-phosphate + ADP + H(+) [RHEA:13697]
